# Cobalamin transport and metabolism - Niveibacterium terrae
KEGG pathway ntb04980
Organism: Niveibacterium terrae (Prokaryotes > Bacteria > Betaproteobacteria > Niveibacterium)
Derived from the reference map by orthology, which does not show that the pathway is active here.
Only part of this genome's gene assignments is listed here.
Class: Organismal Systems > Digestive system

Interactions and regulation (reference wiring, genes placed by orthology):
Cobamide coenzyme activates scpA.
Cobamide coenzyme binds meaB.
meaB binds scpA.

Genes:
metH (ACHFB9_00265): 5-methyltetrahydrofolate--homocysteine methyltransferase [K00548; EC 2.1.1.13]
scpA (ACHFB9_02645): methylmalonyl-CoA mutase [K01847; EC 5.4.99.2]
meaB (ACHFB9_02650): GTPase [K07588; EC 3.6.5.-]
